FAD biosynthesis in Micromonospora echinospora

Class: Cofactor biosynthesis. Proteins placed by automatic annotation (unreviewed entries).

Sub-pathway: FAD from FMN
Step 1 of 1: FAD synthase (EC 2.7.7.2); riboflavin kinase (EC 2.7.1.26). Genes: GA0070618_0460 (A0A1C4UM00)
  FMN + ATP + H(+) = FAD + diphosphate [RHEA:17237]
  riboflavin + ATP = FMN + ADP + H(+) [RHEA:14357]
